Vesicle trafficking > SNARE target membrane recognition and fusion complexes > R-type SNARE longin components
Chondrus crispus, MapMan bin assignment (Mercator4 X4, Ensembl Plants 39)

Identifier: 22.8.5
Parent bin: Vesicle trafficking > SNARE target membrane recognition and fusion complexes
Child terms with annotated genes: Vesicle trafficking > SNARE target membrane recognition and fusion complexes > R-type SNARE longin components > VAMP7-type protein (1); Vesicle trafficking > SNARE target membrane recognition and fusion complexes > R-type SNARE longin components > YKT6-type protein (1); Vesicle trafficking > SNARE target membrane recognition and fusion complexes > R-type SNARE longin components > SEC22-type protein (1)

Vesicle trafficking > SNARE target membrane recognition and fusion complexes > R-type SNARE longin components > VAMP7-type protein (1):
- CHC_T00010136001 (VAMP7a)

Vesicle trafficking > SNARE target membrane recognition and fusion complexes > R-type SNARE longin components > YKT6-type protein (1):
- CHC_T00005369001 (hypothetical protein)

Vesicle trafficking > SNARE target membrane recognition and fusion complexes > R-type SNARE longin components > SEC22-type protein (1):
CHC_T00009424001
